Organism: Chenopodium quinoa
Source: MapMan bin assignment (MapMan store resource 546)

Genes assigned to this bin (2):
- aur62020691-ra
- aur62028034-ra

MapMan bin: External stimuli response > drought > stomatal closure signalling > histone methylase (CAU1/PRMT5)
Identifier: 26.5.1.1
Parent bin: External stimuli response > drought > stomatal closure signalling
